Glycerol fermentation in Botrytis porri

Class: Polyol metabolism. Proteins placed by automatic annotation (unreviewed entries).

Sub-pathway: glycerone phosphate from glycerol (oxidative route)
Step 2 of 2: glycerone kinase (EC 2.7.1.29); triokinase (EC 2.7.1.28). Genes: BPOR_0031g00100 (A0A4Z1L3G5)
  dihydroxyacetone + ATP = dihydroxyacetone phosphate + ADP + H(+) [RHEA:15773]
  D-glyceraldehyde + ATP = D-glyceraldehyde 3-phosphate + ADP + H(+) [RHEA:13941]
